# miR-18-5p (seed AAGGUGC)

Organism: Gallus gallus
Source: TargetScanHuman 8.0
Method: default predictions from seed matches in 3' UTRs; a lower score predicts stronger repression; sites lie in this species' sequence aligned to the human 3' UTR, and genes are matched by the human symbol

Members: gga-miR-18a-5p UAAGGUGCAUCUAGUGCAGAUA; gga-miR-18b-5p UAAGGUGCAUCUAGUGCAGUUA

Cumulative weighted context++ score -0.4 or lower (36):
- LMO4 (LIM domain only 4)
- KLHL20 (kelch like family member 20)
- MXRA5 (matrix remodeling associated 5)
- RNF146 (ring finger protein 146)
- ZNF367 (zinc finger protein 367)
- FBXL3 (F-box and leucine rich repeat protein 3)
- CDK19 (cyclin dependent kinase 19)
- SIX3 (SIX homeobox 3)
- OLFML2B (olfactomedin like 2B)
- HMBOX1 (homeobox containing 1)
- PARD6B (par-6 family cell polarity regulator beta)
- NEDD4 (NEDD4 E3 ubiquitin protein ligase)
- MBOAT2 (membrane bound O-acyltransferase domain containing 2)
- WDFY1 (WD repeat and FYVE domain containing 1)
- TRIOBP (TRIO and F-actin binding protein)
- ETV6 (ETS variant 6)
- KCND3 (potassium voltage-gated channel subfamily D member 3)
- ZFP36L1 (ZFP36 like 1 zinc finger CCCH-type)
- AC137932.1
- CEMIP2 (cell migration inducing hyaluronidase 2)
- GNAS (GNAS complex locus)
- SH3BP4 (SH3 domain binding protein 4)
- KCNH7 (potassium voltage-gated channel subfamily H member 7)
- RORA (RAR related orphan receptor A)
- IRF2 (interferon regulatory factor 2)
- ESR1 (estrogen receptor 1)
- PTEN (phosphatase and tensin homolog)
- PDE4D (phosphodiesterase 4D)
- PHF19 (PHD finger protein 19)
- FRS2 (fibroblast growth factor receptor substrate 2)
- ADD3 (adducin 3 (gamma))
- CLCN4 (chloride voltage-gated channel 4)
- TRIB2 (tribbles pseudokinase 2)
- STK4 (serine/threonine kinase 4)
- TBPL1 (TATA-box binding protein like 1)
- PTF1A (pancreas specific transcription factor, 1a)

Score from -0.4 to -0.2 (46):
ALCAM, ASXL2, ATXN7L1, BBX, BRWD3, CADM2, CDC42, CNR1, CRIM1, CSRNP3, DIP2C, DMXL2, DOCK4, ENC1, EPHA5, ERI1, FCHSD2, FRYL, HOMER1, IGF2BP2, INO80D, KIT, KLF6, MAP3K1, MBNL1,
MTF1, NACC2, NR3C1, PAPPA, PHF2, PID1, PRDM6, RAB5C, RABGAP1, RNF145, SATB2, SDC2, SORBS2, SPIN1, SUCO, TENM3, THBS1, TMEM170B, TMEM248, TMEM64, TNRC6B

Score weaker than -0.2, or not scored (50):
- AEBP2 (AE binding protein 2)
- ANK3 (ankyrin 3)
- ANKRD13C (ankyrin repeat domain 13C)
- ANKRD50 (ankyrin repeat domain 50)
- ARHGAP19 (Rho GTPase activating protein 19)
- ATXN1 (ataxin 1)
- CCN2 (cellular communication network factor 2)
- CEP85L (centrosomal protein 85 like)
- DAB1 (DAB1, reelin adaptor protein)
- DICER1 (dicer 1, ribonuclease III)
- DUSP16 (dual specificity phosphatase 16)
- EHMT1 (euchromatic histone lysine methyltransferase 1)
- EPB41L1 (erythrocyte membrane protein band 4.1 like 1)
- FAF1 (Fas associated factor 1)
- FNDC3B (fibronectin type III domain containing 3B)
- FUBP1 (far upstream element binding protein 1)
- GTF2A1 (general transcription factor IIA subunit 1)
- JMY (junction mediating and regulatory protein, p53 cofactor)
- KCMF1 (potassium channel modulatory factor 1)
- KCTD16 (potassium channel tetramerization domain containing 16)
- KDM2A (lysine (K)-specific demethylase 2A)
- KIAA0232 (KIAA0232)
- KLF7 (Kruppel like factor 7)
- LANCL3 (LanC like 3)
- LIN54 (lin-54 DREAM MuvB core complex component)
- LSM14B (LSM family member 14B)
- MASTL (microtubule associated serine/threonine kinase like)
- MFRP (membrane frizzled-related protein)
- NCOA2 (nuclear receptor coactivator 2)
- NREP (neuronal regeneration related protein)
- ONECUT1 (one cut homeobox 1)
- PHC3 (polyhomeotic homolog 3)
- PKNOX1 (PBX/knotted 1 homeobox 1)
- POU2F1 (POU class 2 homeobox 1)
- ROBO2 (roundabout guidance receptor 2)
- SATB1 (SATB homeobox 1)
- SENP5 (SUMO1/sentrin specific peptidase 5)
- SIK3 (SIK family kinase 3)
- SMAD2 (SMAD family member 2)
- SNRK (SNF related kinase)
- SOX6 (SRY-box 6)
- SPOUT1 (SPOUT domain containing methyltransferase 1)
- SYNCRIP (synaptotagmin binding cytoplasmic RNA interacting protein)
- SYNGAP1 (synaptic Ras GTPase activating protein 1)
- TEX2 (testis expressed 2)
- YPEL5 (yippee like 5)
- YWHAB (tyrosine 3-monooxygenase/tryptophan 5-monooxygenase activation protein beta)
- ZBTB20 (zinc finger and BTB domain containing 20)
- ZC3H12C (zinc finger CCCH-type containing 12C)
- ZNF207 (zinc finger protein 207)
